Organism: Couchioplanes caeruleus subsp. caeruleus. Proteins placed by automatic annotation (unreviewed entries).

Sub-pathway: malonyl-CoA from acetyl-CoA
Step 1 of 1: biotin carboxylase (EC 6.3.4.14). Genes: BG844_00670 (A0A1K0H3B6)
  N(6)-biotinyl-L-lysyl-[protein] + hydrogencarbonate + ATP = N(6)-carboxybiotinyl-L-lysyl-[protein] + ADP + phosphate + H(+) [RHEA:13501]
Step 1 of 1: acetyl-CoA carboxytransferase (EC 2.1.3.15). Genes: accD (BG844_00660, A0A1K0GFY6)
  N(6)-carboxybiotinyl-L-lysyl-[protein] + acetyl-CoA = N(6)-biotinyl-L-lysyl-[protein] + malonyl-CoA [RHEA:54728]

Pathway: malonyl-CoA biosynthesis (lipid metabolism) in Couchioplanes caeruleus subsp. caeruleus.
